Tyrosine metabolism in Campylobacter hominis ATCC BAA 381
Subsystem of AGORA2 Campylobacter hominis ATCC BAA 381, a genome-scale metabolic model of Campylobacter hominis ATCC BAA 381, version 2.01. It holds 5 reactions and 6 genes.

1. Arogenate dehydrogenase (NAD+), EC 1.3.1.43
   L-Arogenate + NAD+ <-> CO2 + NADH + L-tyrosine  (cytosol)
   Genes: 360107.7.1604_24.peg
   MetaNetX MNXR7251

2. 2-iminoacetate synthase
   S-Adenosyl-L-methionine + NADPH + L-tyrosine <-> 5-Deoxyadenosine + H+ + Iminoglycine + L-methionine + NADP+ + p-Cresol  (cytosol)
   Genes: 360107.7.1130.peg

3. Tyrosine Transaminase, EC 2.6.1.1, 2.6.1.5, 2.6.1.57, 2.6.1.9
   2-Oxoglutarate + L-tyrosine <-> 3-(4-hydroxyphenyl)pyruvate + L-glutamate  (cytosol)
   Genes: 360107.7.1251_17_20.peg or 360107.7.1251_17_20.peg or 360107.7.213_21.peg or 360107.7.890_21.peg
   KEGG R00734; MetaNetX MNXR105000

4. prephenate dehydrogenase, EC 1.3.1.12
   NAD+ + Prephenate -> 3-(4-hydroxyphenyl)pyruvate + CO2 + NADH  (cytosol)
   Genes: 360107.7.1604_24.peg
   MetaNetX MNXR4402

5. PrephenateNADP+ oxidoreductase(decarboxylating), EC 1.3.1.13
   NADP+ + Prephenate -> 3-(4-hydroxyphenyl)pyruvate + CO2 + NADPH  (cytosol)
   Genes: 6666666.58932.peg.1649
   MetaNetX MNXR4403

Genes: 360107.7.1130.peg, 360107.7.1604_24.peg, 6666666.58932.peg.1649, 360107.7.1251_17_20.peg, 360107.7.213_21.peg, 360107.7.890_21.peg